MapMan bin: Protein modification > phosphorylation > TKL protein kinase superfamily > RLCK-IX receptor-like protein kinase families > receptor-like protein kinase (RLCK-IXb)
Species: Triticum aestivum
Database: MapMan bin assignment (PLAZA 5.0)
Identifier: 18.4.1.39.2
Parent bin: Protein modification > phosphorylation > TKL protein kinase superfamily > RLCK-IX receptor-like protein kinase families

Genes assigned to this bin (55):
- LOC123043480 (U-box domain-containing protein 33)
- LOC123051340 (U-box domain-containing protein 33)
- LOC123061353 (U-box domain-containing protein 34)
- LOC123069993 (U-box domain-containing protein 52)
- LOC123078454 (U-box domain-containing protein 34)
- LOC123087943 (U-box domain-containing protein 35)
- LOC123087944 (U-box domain-containing protein 35)
- LOC123089537 (U-box domain-containing protein 36-like)
- LOC123091837 (U-box domain-containing protein 33)
- LOC123093927 (U-box domain-containing protein 35)
- LOC123099166 (U-box domain-containing protein 52)
- LOC123099806 (U-box domain-containing protein 33-like)
- LOC123104356 (U-box domain-containing protein 33)
- LOC123104357 (U-box domain-containing protein 33)
- LOC123106127 (U-box domain-containing protein 52)
- LOC123107024 (U-box domain-containing protein 33)
- LOC123107032 (U-box domain-containing protein 33)
- LOC123111927 (U-box domain-containing protein 33)
- LOC123112635 (U-box domain-containing protein 33-like)
- LOC123112636 (U-box domain-containing protein 33)
- LOC123121466 (U-box domain-containing protein 33)
- LOC123122128 (U-box domain-containing protein 33)
- LOC123122129 (U-box domain-containing protein 33)
- LOC123124779 (U-box domain-containing protein 33-like)
- LOC123127298 (U-box domain-containing protein 52)
- LOC123127913 (U-box domain-containing protein 33)
- LOC123128622 (U-box domain-containing protein 70-like)
- LOC123128689 (U-box domain-containing protein 52)
- LOC123131641 (U-box domain-containing protein 52)
- LOC123132114 (U-box domain-containing protein 33)
- LOC123132278 (U-box domain-containing protein 52)
- LOC123135435 (putative U-box domain-containing protein 53)
- LOC123136325 (U-box domain-containing protein 52)
- LOC123136982 (U-box domain-containing protein 34)
- LOC123136984 (U-box domain-containing protein 52-like)
- LOC123137715 (U-box domain-containing protein 33)
- LOC123138842 (U-box domain-containing protein 52-like)
- LOC123143026 (U-box domain-containing protein 35)
- LOC123143837 (U-box domain-containing protein 52)
- LOC123144390 (U-box domain-containing protein 51)
- LOC123144391 (U-box domain-containing protein 34)
- LOC123145009 (U-box domain-containing protein 33)
- LOC123145818 (U-box domain-containing protein 52-like)
- LOC123148058 (U-box domain-containing protein 34)
- LOC123150404 (U-box domain-containing protein 70)
- LOC123150687 (U-box domain-containing protein 52)
- LOC123152120 (U-box domain-containing protein 35)
- LOC123156919 (U-box domain-containing protein 34)
- LOC123159762 (U-box domain-containing protein 52)
- LOC123164483 (U-box domain-containing protein 34)
- LOC123167061 (U-box domain-containing protein 52-like)
- LOC123168754 (U-box domain-containing protein 33)
- LOC123169178 (U-box domain-containing protein 35)
- LOC123169688 (U-box domain-containing protein 70-like)
- LOC123187293 (U-box domain-containing protein 33)
